One subsystem of EMBL GEMs Algoriphagus aquimarinus DSM 23399, a genome-scale metabolic model of Algoriphagus aquimarinus DSM 23399: 68 reactions and 6 genes.
The model file names no subsystems; reactions are grouped by the subsystem or pathway that their identifiers have in BiGG, VMH, KEGG or MetaCyc, so a group may be only a fragment of its pathway.

- L-alanine-D-glutamate-meso-2,6-diaminoheptanedioate [extracellular space] <=> L-alanine-D-glutamate-meso-2,6-diaminoheptanedioate [periplasm]. LalaDgluMdap (tripeptide) transport via diffusion (extracellular to periplasm), no gene assigned.
- 5-Dehydro-D-gluconate [extracellular space] <=> 5-Dehydro-D-gluconate [periplasm]. 5-Dehydro-D-gluconate transport via diffusion (extracellular to periplasm), no gene assigned.
- Acetate [extracellular space] <=> Acetate [periplasm]. Acetate transport via diffusion (extracellular to periplasm), encoded by WP_092895763.1 or WP_092901346.1.
- D-Alanyl-D-alanine [extracellular space] <=> D-Alanyl-D-alanine [periplasm]. D-alanyl-D-alanine (DalaDala) transport via diffusion (extracellular to periplasm), no gene assigned.
- L-Arabinose [extracellular space] <=> L-Arabinose [periplasm]. L-arabinose transport via diffusion (extracellular to periplasm), no gene assigned.
- Arsenite [extracellular space] <=> Arsenite [periplasm]. Arsenite transport via diffusion (extracellular to periplasm), no gene assigned.
- L-Aspartate [extracellular space] <=> L-Aspartate [periplasm]. L-aspartate transport via diffusion (extracellular to periplasm), no gene assigned.
- Butanesulfonate [extracellular space] <=> Butanesulfonate [periplasm]. Butanesulfonate transport via diffusion (extracellular to periplasm), encoded by WP_092895763.1 or WP_092901346.1.
- Butyrate (n-C4:0) [extracellular space] <=> Butyrate (n-C4:0) [periplasm]. Butyrate transport via diffusion (extracellular to periplasm), encoded by WP_092895763.1 or WP_092901346.1.
- Calcium [extracellular space] <=> Calcium [periplasm]. Calcium (Ca+2) transport via diffusion (extracellular to periplasm) (EC 3.6.3.8), encoded by WP_092895763.1 or WP_092901346.1.
- Cadmium [extracellular space] <=> Cadmium [periplasm]. Cadmium (Cd+2) transport via diffusion (extracellular to periplasm), encoded by WP_092895763.1 or WP_092901346.1.
- Cys-Gly [extracellular space] <=> Cys-Gly [periplasm]. L-Cysteinylglycine transport via diffusion (extracellular to periplasm), no gene assigned.
- Choline [extracellular space] <=> Choline [periplasm]. Choline transport via diffusion (extracellular to periplasm), no gene assigned.
- Cellobiose [extracellular space] <=> Cellobiose [periplasm]. Cellobiose transport transport via diffusion extracellular to periplasm, encoded by WP_092901975.1.
- Cellobiose [periplasm] => Cellobiose [cytosol]. Cellobiose transport via permease, no gene assigned.
- Chloride [extracellular space] <=> Chloride [periplasm]. Chloride (Cl-1) transport via diffusion (extracellular to periplasm), encoded by WP_092895763.1 or WP_092901346.1.
- CO2 [extracellular space] <=> CO2 [periplasm]. CO2 transport via diffusion (extracellular to periplasm), encoded by WP_092895763.1 or WP_092901346.1.
- Co2+ [extracellular space] <=> Co2+ [periplasm]. Cobalt (Co+2) transport via diffusion (extracellular to periplasm), encoded by WP_092895763.1 or WP_092901346.1.
- Cu2+ [extracellular space] <=> Cu2+ [periplasm]. Copper (Cu+2) transport via diffusion (extracellular to periplasm), encoded by WP_092895763.1 or WP_092901346.1.
- Cu+ [extracellular space] <=> Cu+ [periplasm]. Copper (Cu+1) transport via diffusion (extracellular to periplasm), encoded by WP_092895763.1 or WP_092901346.1.
- D Arabinose [extracellular space] <=> D Arabinose [periplasm]. D-arabinose transport via diffusion (extracellular to periplasm), encoded by WP_092901975.1.
- Decanoate (n-C10:0) [extracellular space] <=> Decanoate (n-C10:0) [periplasm]. Decanoate transport via diffusion (extracellular to periplasm), no gene assigned.
- Ethanol [extracellular space] <=> Ethanol [periplasm]. Ethanol transport via diffusion (extracellular to periplasm), encoded by WP_092895763.1 or WP_092901346.1.
- Fe2+ [extracellular space] <=> Fe2+ [periplasm]. Iron (II) transport via diffusion (extracellular to periplasm), encoded by WP_092895763.1 or WP_092901346.1.
- Fe3+ [extracellular space] <=> Fe3+ [periplasm]. Iron (III) transport via diffusion (extracellular to periplasm), encoded by WP_092895763.1 or WP_092901346.1.
- Formate [extracellular space] <=> Formate [periplasm]. Formate transport via diffusion (extracellular to periplasm), encoded by WP_092895763.1 or WP_092901346.1.
- L-Fucose [extracellular space] <=> L-Fucose [periplasm]. L-fucose transport via diffusion (extracellular to periplasm), no gene assigned.
- Fumarate [extracellular space] <=> Fumarate [periplasm]. Fumarate transport via diffusion (extracellular to periplasm), no gene assigned.
- Sn-Glycero-3-phosphoethanolamine [extracellular space] <=> Sn-Glycero-3-phosphoethanolamine [periplasm]. Glycero-3-phosphoethanolamine transport via diffusion (extracellular to periplasm), no gene assigned.
- D-Galacturonate [extracellular space] <=> D-Galacturonate [periplasm]. D-galacturonate transport via diffusion (extracellular to periplasm), encoded by WP_092895763.1 or WP_092901346.1.
- D-Glucose [extracellular space] <=> D-Glucose [periplasm]. Glucose transport via diffusion (extracellular to periplasm), no gene assigned.
- D-Glucuronate [extracellular space] <=> D-Glucuronate [periplasm]. D-glucuronat transport via diffusion (extracellular to periplasm), encoded by WP_092895763.1 or WP_092901346.1.
- Glycerol [extracellular space] <=> Glycerol [periplasm]. Glycerol transport via diffusion (extracellular to periplasm), encoded by WP_092895763.1 or WP_092901346.1.
- Reduced glutathione [extracellular space] <=> Reduced glutathione [periplasm]. Glutathione transport via diffusion (extracellular to periplasm), no gene assigned.
- H2O [extracellular space] <=> H2O [periplasm]. H2O transport via diffusion (extracellular to periplasm), encoded by WP_092894810.1 or WP_092894920.1 or WP_092895763.1 or WP_092901346.1 (can also be spontaneous).
- H2 [extracellular space] <=> H2 [periplasm]. Hydrogen transport via diffusion (extracellular to periplasm), encoded by WP_092895763.1 or WP_092901346.1.
- H+ [extracellular space] <=> H+ [periplasm]. Proton transport via diffusion (extracellular to periplasm), encoded by WP_092895763.1 or WP_092901346.1.
- Hexanoate (n-C6:0) [extracellular space] <=> Hexanoate (n-C6:0) [periplasm]. Hexanoate transport via diffusion (extracellular to periplasm), no gene assigned.
- Hypoxanthine [extracellular space] <=> Hypoxanthine [periplasm]. Hypoxanthine transport via diffusion (extracellular to periplasm), encoded by WP_092895763.1 or WP_092901346.1.
- L-Idonate [extracellular space] <=> L-Idonate [periplasm]. L-idonate transport via diffusion (extracellular to periplasm), no gene assigned.
- L-Isoleucine [extracellular space] <=> L-Isoleucine [periplasm]. L-isoleucine transport via diffusion (extracellular to periplasm), encoded by WP_092895763.1 or WP_092901346.1.
- Myo-Inositol [extracellular space] <=> Myo-Inositol [periplasm]. Inositol transport via diffusion (extracellular to periplasm), no gene assigned.
- Potassium [extracellular space] <=> Potassium [periplasm]. Potassium transport via diffusion (extracellular to periplasm), encoded by WP_092895763.1 or WP_092901346.1.
- L-Leucine [extracellular space] <=> L-Leucine [periplasm]. L-leucine transport via diffusion (extracellular to periplasm), encoded by WP_092895763.1 or WP_092901346.1.
- L-Malate [extracellular space] <=> L-Malate [periplasm]. Malate transport via diffusion (extracellular to periplasm), no gene assigned.
- Melibiose [extracellular space] <=> Melibiose [periplasm]. Melibiose transport via diffusion (extracellular to periplasm), no gene assigned.
- Methanol [extracellular space] <=> Methanol [periplasm]. Methanol transport via diffusion (extracellular to periplasm), encoded by WP_092895763.1 or WP_092901346.1.
- Magnesium [extracellular space] <=> Magnesium [periplasm]. Magnesium (Mg+2) transport via diffusion (extracellular to periplasm), encoded by WP_092895763.1 or WP_092901346.1.
- Mn2+ [extracellular space] <=> Mn2+ [periplasm]. Manganese (Mn+2) transport via diffusion (extracellular to periplasm), encoded by WP_092895763.1 or WP_092901346.1.
- Molybdate [extracellular space] <=> Molybdate [periplasm]. Molybdate transport via diffusion (extracellular to periplasm), encoded by WP_092895763.1 or WP_092901346.1.
- Sodium [extracellular space] <=> Sodium [periplasm]. Sodium transport via diffusion (extracellular to periplasm), encoded by WP_092895763.1 or WP_092901346.1.
- Ammonium [extracellular space] <=> Ammonium [periplasm]. Ammonia transport via diffusion (extracellular to periplasm), encoded by WP_092895763.1 or WP_092901346.1 (can also be spontaneous).
- Nickel [extracellular space] <=> Nickel [periplasm]. Nickel transport via diffusion (extracellular to periplasm), encoded by WP_092895763.1 or WP_092901346.1.
- NMN [extracellular space] <=> NMN [periplasm]. NMN transport via diffusion (extracellular to periplasm), no gene assigned.
- Nitrite [extracellular space] <=> Nitrite [periplasm]. Nitrite transport via diffusion (extracellular to periplasm), encoded by WP_092895763.1 or WP_092901346.1.
- Nitrate [extracellular space] <=> Nitrate [periplasm]. Nitrate transport via diffusion (extracellular to periplasm), encoded by WP_092895763.1 or WP_092901346.1.
- Octanoate (n-C8:0) [extracellular space] <=> Octanoate (n-C8:0) [periplasm]. Octanoate transport via diffusion (extracellular to periplasm), no gene assigned.
- Phosphate [extracellular space] <=> Phosphate [periplasm]. Phosphate transport via diffusion (extracellular to periplasm), encoded by WP_092895763.1 or WP_092901346.1.
- Propionate (n-C3:0) [extracellular space] <=> Propionate (n-C3:0) [periplasm]. Propionate transport via diffusion, encoded by WP_092895763.1 or WP_092901346.1.
- Pyruvate [extracellular space] <=> Pyruvate [periplasm]. Pyruvate transport via diffusion (extracellular to periplasm), encoded by WP_092895763.1 or WP_092901346.1.
- Raffinose [extracellular space] <=> Raffinose [periplasm]. Raffinose transport transport via diffusion extracellular to periplasm, encoded by WP_092901975.1.
- Sulfate [extracellular space] <=> Sulfate [periplasm]. Sulfate transport via diffusion (extracellular to periplasm), encoded by WP_092895763.1 or WP_092901346.1.
- Succinate [extracellular space] <=> Succinate [periplasm]. Succinate transport via diffusion (extracellular to periplasm), no gene assigned.
- Thiosulfate [extracellular space] <=> Thiosulfate [periplasm]. Thiosulfate transport via diffusion (extracellular to periplasm), encoded by WP_092895763.1 or WP_092901346.1.
- Urea [extracellular space] <=> Urea [periplasm]. Urea transport via diffusion (extracellular to periplasm), encoded by WP_092899448.1.
- D-Xylose [extracellular space] <=> D-Xylose [periplasm]. D-xylose transport via diffusion (extracellular to periplasm), no gene assigned.
- L-Xylulose [extracellular space] <=> L-Xylulose [periplasm]. L-xylulose transport via diffusion (extracellular to periplasm), no gene assigned.
- Zinc [extracellular space] <=> Zinc [periplasm]. Zinc (Zn+2) transport via diffusion (extracellular to periplasm), encoded by WP_092895763.1 or WP_092901346.1.

Genes: WP_092895763.1, WP_092901346.1, WP_092901975.1, WP_092894810.1, WP_092894920.1, WP_092899448.1

Subsystem: Transport, Outer Membrane Porin